Sulfur metabolism in Lynx canadensis

Class: Energy metabolism. Proteins placed by automatic annotation (unreviewed entries).

Member: sulfite oxidase (EC 1.8.3.1). Genes: SUOX (A0A667H745)
  sulfite + O2 + H2O = sulfate + H2O2 [RHEA:24600]
